Target: Dazap2
Organism: Mus musculus (translated from human by orthology)
Identifier: Q9DCP9
Protein name: DAZ-associated protein 2

Regulation collected from pathway and interaction resources:
1. Hipk2 (Homeodomain-interacting protein kinase 2) inhibits Dazap2 [SIGNOR; PMID 33591310]
2. Binding partners, no direction known: Aatf [HPRD, SPIKE; PMID 16189514, 16713569]; Arid5a [HuRI, IntAct; PMID 25416956, 32296183]; Atxn1 [HPRD, Lit-BM-17, SPIKE; PMID 16713569]; Bag3 [HPRD, HuRI, IntAct, SPIKE; PMID 16189514, 25416956, 32296183, 16713569]; Batf2 [HPRD, IntAct, SPIKE; PMID 16189514, 19060904, 17145710]; CK137956 [HPRD, HuRI, IntAct; PMID 16189514, 25416956, 32296183]; Ccdc120 [HPRD, SPIKE; PMID 16189514, 17145710]; Celf5 [HuRI, IntAct; PMID 32296183]; Dazap2 [HPRD, HuRI, IntAct; PMID 16189514, 25416956, 32296183]; Dazl [HPRD, SPIKE; PMID 10857750, 16713569]; Dcun1d1 [HPRD, HuRI, IntAct, SPIKE; PMID 16189514, 25416956, 32296183, 17145710]; Dcun1d1 [HPRD, HuRI, IntAct, SPIKE; PMID 16189514, 25416956, 32296183, 17145710]; Hgs [HPRD, HuRI, IntAct, SPIKE; PMID 16189514, 25416956, 32296183, 16713569]; Krtap16-3 [HuRI, IntAct; PMID 25416956, 32296183]; Krtap19-1 [HuRI, IntAct; PMID 25416956, 32296183]; Krtap19-3 [HuRI, IntAct; PMID 25416956, 32296183]; Krtap19-4 [HuRI, IntAct; PMID 25416956, 32296183]; Krtap8-1 [HuRI, IntAct; PMID 25416956, 32296183]; Lmo2 [HPRD, SPIKE; PMID 16189514, 16713569]; Maged1 [HuRI, IntAct; PMID 21516116, 32296183]; Ndufa5 [HPRD, SPIKE; PMID 16189514, 16713569]; Nedd4 [HPRD, SPIKE; PMID 11342538, 16713569]; Noc4l [HPRD, SPIKE; PMID 16189514, 17145710]; Optn [HuRI, IntAct; PMID 25416956, 32296183]; Otulin [HuRI, IntAct; PMID 25416956, 32296183]; Pef1 [HuRI, IntAct, SPIKE; PMID 16189514, 19060904, 32296183, 17145710]; Plekhb2 [HuRI, IntAct; PMID 25416956, 32296183]; Plscr1 [HPRD, IntAct, SPIKE; PMID 16189514, 25416956, 16713569]; Pogz [HuRI, IntAct; PMID 25416956, 32296183]; Poli [HPRD, IntAct, SPIKE; PMID 16189514, 19060904, 16713569]
3. Binding partners, no direction known: Rbfox1 [HuRI, IntAct; PMID 24722188, 32296183]; Rbfox2 [HINT, HPRD, HuRI, IntAct, SPIKE; PMID 33961781, 16189514, 25416956, 32296183, 16713569]; Rbpms [HPRD, HuRI, IntAct, SPIKE; PMID 16189514, 25416956, 27107012, 32296183, 16713569]; Rhox6 [HPRD, HuRI, IntAct, SPIKE; PMID 16189514, 19060904, 25416956, 32296183]; Rhox9 [HPRD, HuRI, IntAct, SPIKE; PMID 16189514, 19060904, 25416956, 32296183]; Rnf208 [HuRI, IntAct, SPIKE; PMID 16189514, 25416956, 32296183]; Rps27a [HPRD, HuRI, IntAct, SPIKE; PMID 16189514, 25416956, 32296183, 16713569]; Septin2 [HPRD, SPIKE; PMID 16189514, 16713569]; Smap2 [HuRI, IntAct; PMID 25416956, 32296183]; Smurf2 [BioGRID, HINT, HPRD, Lit-BM-17, SPIKE; PMID 22070932, 15231748, 16713569]; Spmip9 [HuRI, IntAct; PMID 25416956, 31515488, 32296183]; Sqstm1 [HuRI, IntAct; PMID 21900206, 32296183]; Stam2 [HPRD, HuRI, IntAct, SPIKE; PMID 16189514, 25416956, 32296183, 16713569]; Tent5b [HuRI, IntAct; PMID 19060904, 32296183]; Tent5c [HPRD, SPIKE; PMID 16189514, 16713569]; Tle1 [HPRD, IntAct, Lit-BM-17, SPIKE; PMID 16169070, 20211142, 21900206, 16713569]; Tnip3 [HuRI, IntAct; PMID 25416956, 32296183]; Tollip [HPRD, HuRI, IntAct, SPIKE; PMID 16189514, 19060904, 25416956, 32296183, 16713569]; Uba52 [HuRI, IntAct; PMID 21900206, 32296183]; Ubac1 [HPRD, HuRI, IntAct, SPIKE; PMID 16189514, 25416956, 32296183, 16713569]; Ubash3a [HuRI, IntAct; PMID 21516116, 25416956]; Ubash3b [HuRI, IntAct; PMID 25416956, 32296183]; Ubb [HPRD, HuRI, IntAct, SPIKE; PMID 16189514, 21516116, 32296183, 16713569]; Ubc [HPRD, SPIKE; PMID 16189514, 16713569]; Ubqln4 [HPRD, SPIKE; PMID 16713569]; Vps37c [HuRI, IntAct; PMID 25416956, 32296183]; Wwp1 [HPRD, SPIKE; PMID 16189514, 16713569]; Zc3h10 [HuRI, IntAct, SPIKE; PMID 19060904, 32296183]; Zfand2b [HPRD, HuRI, IntAct, SPIKE; PMID 16189514, 19060904, 25416956, 31515488, 32296183, 17145710]; Zfyve9 [HPRD, SPIKE; PMID 15231748, 16713569]